Tyrosine, Tryptophan, and Phenylalanine Metabolism in Vibrio natriegens NBRC 15636 = ATCC 14048 = DSM 759
Subsystem of model_violacein_fad (27410/group-assignment-2021-group_1_vibrio_natriegens_2021), a genome-scale metabolic model of Vibrio natriegens NBRC 15636 = ATCC 14048 = DSM 759. It holds 22 reactions and 29 genes.
The model file names no subsystems; reactions are grouped by the subsystem or pathway that their identifiers have in BiGG, VMH, KEGG or MetaCyc, so a group may be only a fragment of its pathway.

1. 3-deoxy-D-arabino-heptulosonate 7-phosphate synthetase, EC 2.5.1.54
   D-Erythrose 4-phosphate + H2O + Phosphoenolpyruvate -> 2-Dehydro-3-deoxy-D-arabino-heptonate 7-phosphate + Phosphate  (cytosol)
   Genes: WP_014233807.1 or WP_020333311.1 or WP_020335936.1

2. 3-dehydroquinate synthase, EC 4.2.3.4
   2-Dehydro-3-deoxy-D-arabino-heptonate 7-phosphate -> 3-Dehydroquinate + Phosphate  (cytosol)
   Genes: WP_020334612.1

3. 3-dehydroquinate dehydratase, irreversible, EC 4.2.1.10
   3-Dehydroquinate -> 3-Dehydroshikimate + H2O  (cytosol)
   Genes: WP_014233259.1 or WP_020334239.1

4. Shikimate dehydrogenase, EC 1.1.1.282
   3-Dehydroshikimate + H+ + Nicotinamide adenine dinucleotide phosphate - reduced <-> Nicotinamide adenine dinucleotide phosphate + Shikimate  (cytosol)
   Genes: WP_020333538.1 or WP_020334240.1

5. Shikimate kinase, EC 2.7.1.71
   ATP + Shikimate -> ADP + H+ + Shikimate 5-phosphate  (cytosol)
   Genes: WP_014233147.1

6. 3-phosphoshikimate 1-carboxyvinyltransferase, EC 2.5.1.19
   Phosphoenolpyruvate + Shikimate 5-phosphate <-> 5-O-(1-Carboxyvinyl)-3-phosphoshikimate + Phosphate  (cytosol)
   Genes: WP_014231325.1

7. Chorismate synthase, EC 4.2.3.5
   5-O-(1-Carboxyvinyl)-3-phosphoshikimate -> Chorismate + Phosphate  (cytosol)
   Genes: WP_014232622.1

8. Anthranilate synthase, EC 4.1.3.27
   Chorismate + L-Glutamine -> Anthranilate + L-Glutamate + H+ + Pyruvate  (cytosol)
   Genes: WP_014233193.1 or WP_020334221.1 or WP_020335571.1 or (WP_020335570.1 and WP_020335571.1)

9. Anthranilate phosphoribosyltransferase, EC 2.4.2.18
   Anthranilate + 5-Phospho-alpha-D-ribose 1-diphosphate -> Diphosphate + N-(5-Phospho-D-ribosyl)anthranilate  (cytosol)
   Genes: WP_020334956.1 or WP_020335571.1

10. Phosphoribosylanthranilate isomerase (irreversible), EC 5.3.1.24
   N-(5-Phospho-D-ribosyl)anthranilate -> 1-(2-Carboxyphenylamino)-1-deoxy-D-ribulose 5-phosphate  (cytosol)
   Genes: WP_020335572.1

11. Indole-3-glycerol-phosphate synthase, EC 4.1.1.48
   1-(2-Carboxyphenylamino)-1-deoxy-D-ribulose 5-phosphate + H+ -> C'-(3-Indolyl)-glycerol 3-phosphate + CO2 + H2O  (cytosol)
   Genes: WP_020335572.1

12. Tryptophan synthase (indoleglycerol phosphate), EC 4.2.1.20
   C'-(3-Indolyl)-glycerol 3-phosphate + L-Serine -> Glyceraldehyde 3-phosphate + H2O + L-Tryptophan  (cytosol)
   Genes: WP_020335269.1 or (WP_014232411.1 and WP_020335573.1)

13. Tryptophanase (L-tryptophan), EC 4.1.99.1
   H2O + L-Tryptophan <-> Indole + Ammonium + Pyruvate  (cytosol)
   Genes: WP_020333497.1

14. Tryptophan synthase (indole), EC 4.2.1.20
   Indole + L-Serine -> H2O + L-Tryptophan  (cytosol)
   Genes: WP_020335269.1 or (WP_014232411.1 and WP_020335573.1)

15. Tryptophan synthase (indoleglycerol phosphate), EC 4.2.1.20
   C'-(3-Indolyl)-glycerol 3-phosphate -> Glyceraldehyde 3-phosphate + Indole  (cytosol)
   Genes: WP_020335269.1 or (WP_014232411.1 and WP_020335573.1)

16. Phenylalanine transaminase, EC 2.6.1.9
   2-Oxoglutarate + L-Phenylalanine <-> L-Glutamate + Phenylpyruvate  (cytosol)
   Genes: WP_014232358.1 or WP_020335346.1 or WP_024372629.1 or WP_024372863.1 or WP_031334744.1

17. Tyrosine transaminase, EC 2.6.1.1, 2.6.1.5, 2.6.1.57
   2-Oxoglutarate + L-Tyrosine <-> 3-(4-Hydroxyphenyl)pyruvate + L-Glutamate  (cytosol)
   Genes: WP_014232358.1 or WP_024372863.1 or WP_031334744.1

18. Indolepyruvate ferredoxin oxidoreductase (hydroxyphenylpyvurate)
   3-(4-Hydroxyphenyl)pyruvate + Coenzyme A + Ferredoxin (oxidized form 4:2) <-> CO2 + H+ + 4 Hydroxyphenylacetyl CoA C29H42N7O18P3S + Ferredoxin (reduced form 4:2)  (cytosol)
   Genes: WP_014231265.1

19. Indolepyruvate ferredoxin oxidoreductase (phenylpyvurate)
   Coenzyme A + Phenylpyruvate + Ferredoxin (oxidized form 4:2) <-> CO2 + H+ + Phenylacetyl-CoA + Ferredoxin (reduced form 4:2)  (cytosol)
   Genes: WP_014231265.1

20. Chorismate mutase, EC 5.4.99.5
   Chorismate -> Prephenate  (cytosol)
   Genes: WP_014230880.1 or WP_020335942.1

21. Prephenate dehydrogenase, EC 1.3.1.12
   Nicotinamide adenine dinucleotide + Prephenate -> 3-(4-Hydroxyphenyl)pyruvate + CO2 + Nicotinamide adenine dinucleotide - reduced  (cytosol)
   Genes: WP_014230880.1

22. Prephenate dehydratase, EC 4.2.1.91
   H+ + Prephenate -> CO2 + H2O + Phenylpyruvate  (cytosol)
   Genes: WP_020335942.1